Poly-(R)-3-hydroxybutanoate biosynthesis in Candidatus Nitrosocosmicus oleophilus

Class: Biopolymer metabolism. Proteins placed by automatic annotation (unreviewed entries).

Other members. Genes: phbC_2 (NMY3_02458, A0A654M237)
